Transferases: acyltransferases (EC 2.3) in the metabolic network seed_Seed300852_3 of Thermus thermophilus (strain ATCC 27634 / DSM 579 / HB8)

- glutathione gamma-glutamylaminopeptidase (rxn00350): L-cysteinylglycine + L-glutamate <=> glutathione + H2O [cytoplasm]. Genes: peg.785. EC 2.3.2.2, 3.4.19.13
- (5-Glutamyl)-peptide:amino-acid 5-glutamyltransferase (rxn02791): 3-cyano-L-alanine + H(+) + L-glutamate <=> gamma-glutamyl-beta-cyanoalanine + H2O [cytoplasm]. Genes: peg.785. EC 2.3.2.2
- gamma-glutamyltranspeptidase family protein (rxn02792): 3-cyano-L-alanine + H(+) + L-glutamate => gamma-glutamyl-beta-aminopropiononitrile + CO2 + H2O [cytoplasm]. Genes: peg.785. EC 2.3.2.2
- myristoyl-glycerol-3-phosphate O-acyltransferase (rxn10203): tetradecanoyl-CoA + sn-glycerol 3-phosphate => CoA + 1-tetradecanoyl-sn-glycerol 3-phosphate [cytoplasm]. Genes: peg.1018 and peg.1401. EC 2.3.1.15
- acyl-CoA:sn-glycerol-3-phosphate 1-O-acyltransferase (rxn10204): octadecanoyl-CoA + sn-glycerol 3-phosphate => CoA + 1-octadecanoyl-sn-glycero-3-phosphate [cytoplasm]. Genes: peg.1018 and peg.1401. EC 2.3.1.15
- 2-methylbutanoyl-CoA:[acyl-carrier-protein] transferase (rxn05358): CoA + 2-methylbutyryl-ACP <=> (2S)-2-methylbutanoyl-CoA + ACP [cytoplasm]. Genes: peg.457. EC 2.3.1.0
- 4-methyl-3-oxo-hexanoyl-ACP:malonyl-[acyl-carrier-protein] C-acyltransferase (decarboxylating) (rxn05359): Malonyl-acyl-carrierprotein- + 2-methylbutyryl-ACP => 4-methyl-3-oxo-hexanoyl-ACP + CO2 + ACP [cytoplasm]. Genes: peg.454 and peg.458. EC 2.3.1.0
- 4-methyl-hexanoyl-ACP:malonyl-[acyl-carrier-protein] C-acyltransferase (decarboxylating) (rxn05363): Malonyl-acyl-carrierprotein- + 4-methyl-hexanoyl-ACP => 6-methyl-3-oxo-octanoyl-ACP + CO2 + ACP [cytoplasm]. Genes: peg.454 and peg.458. EC 2.3.1.0
- 6-methyl-octanoyl-ACP:malonyl-[acyl-carrier-protein] C-acyltransferase (decarboxylating) (rxn05367): Malonyl-acyl-carrierprotein- + 6-methyl-octanoyl-ACP => 8-methyl-3-oxo-decanoyl-ACP + CO2 + ACP [cytoplasm]. Genes: peg.454 and peg.458. EC 2.3.1.0
- 8-methyl-decanoyl-ACP:malonyl-[acyl-carrier-protein] C-acyltransferase (decarboxylating) (rxn05371): Malonyl-acyl-carrierprotein- + 8-methyl-decanoyl-ACP => CO2 + ACP + 10-methyl-3-oxo-dodecanoyl-ACP [cytoplasm]. Genes: peg.454 and peg.458. EC 2.3.1.0
- 10-methyl-dodecanoyl-ACP:malonyl-[acyl-carrier-protein] C-acyltransferase (decarboxylating) (rxn05375): Malonyl-acyl-carrierprotein- + 10-methyl-dodecanoyl-ACP => CO2 + ACP + 12-methyl-3-oxo-tetra-decanoyl-ACP [cytoplasm]. Genes: peg.454 and peg.458. EC 2.3.1.0
- 12-methyl-tetra-decanoyl-ACP:malonyl-[acyl-carrier-protein] C-acyltransferase (decarboxylating) (rxn05379): 12-methyl-tetra-decanoyl-ACP + Malonyl-acyl-carrierprotein- => CO2 + ACP + 14-methyl-3-oxo-hexa-decanoyl-ACP [cytoplasm]. Genes: peg.454 and peg.458. EC 2.3.1.0
- 3-methylbutanoyl-CoA:[acyl-carrier-protein] transferase (rxn05383): 3-methylbutanoyl-CoA + ACP <=> isovaleryl-ACP + CoA [cytoplasm]. Genes: peg.457. EC 2.3.1.0
- 3-methylbutanoyl-ACP:malonyl-[acyl-carrier-protein] C-acyltransferase (decarboxylating) (rxn05384): isovaleryl-ACP + Malonyl-acyl-carrierprotein- => 5-methyl-3-oxo-hexanoyl-ACP + CO2 + ACP [cytoplasm]. Genes: peg.454 and peg.458. EC 2.3.1.0
- 5-methyl-hexanoyl-ACP:malonyl-[acyl-carrier-protein] C-acyltransferase (decarboxylating) (rxn05388): Malonyl-acyl-carrierprotein- + 5-methyl-hexanoyl-ACP => 7-methyl-3-oxo-octanoyl-ACP + CO2 + ACP [cytoplasm]. Genes: peg.454 and peg.458. EC 2.3.1.0
- 7-methyl-octanoyl-ACP:malonyl-[acyl-carrier-protein] C-acyltransferase (decarboxylating) (rxn05392): Malonyl-acyl-carrierprotein- + 7-methyl-octanoyl-ACP => 9-methyl-3-oxo-decanoyl-ACP + CO2 + ACP [cytoplasm]. Genes: peg.454 and peg.458. EC 2.3.1.0
- 9-methyl-decanoyl-ACP:malonyl-[acyl-carrier-protein] C-acyltransferase (decarboxylating) (rxn05396): Malonyl-acyl-carrierprotein- + 9-methyl-decanoyl-ACP => CO2 + ACP + 11-methyl-3-oxo-dodecanoyl-ACP [cytoplasm]. Genes: peg.454 and peg.458. EC 2.3.1.0
- 11-methyl-dodecanoyl-ACP:malonyl-[acyl-carrier-protein] C-acyltransferase (decarboxylating) (rxn05400): Malonyl-acyl-carrierprotein- + 11-methyl-dodecanoyl-ACP => CO2 + ACP + 13-methyl-3-oxo-tetra-decanoyl-ACP [cytoplasm]. Genes: peg.454 and peg.458. EC 2.3.1.0
- 13-methyl-tetra-decanoyl-ACP:malonyl-[acyl-carrier-protein] C-acyltransferase (decarboxylating) (rxn05404): 13-methyl-tetra-decanoyl-ACP + Malonyl-acyl-carrierprotein- => CO2 + ACP + 15-methyl-3-oxo-hexa-decanoyl-ACP [cytoplasm]. Genes: peg.454 and peg.458. EC 2.3.1.0
- 2-methylpropionyl-CoA:[acyl-carrier-protein] transferase (rxn05408): 2-methylpropanoyl-CoA + ACP <=> isobutyryl-ACP + CoA [cytoplasm]. Genes: peg.457. EC 2.3.1.0
- 2-methylpropionyl-ACP:malonyl-[acyl-carrier-protein] C-acyltransferase (decarboxylating) (rxn05409): isobutyryl-ACP + Malonyl-acyl-carrierprotein- => 4-methyl-3-oxo-pentanoyl-ACP + CO2 + ACP [cytoplasm]. Genes: peg.454 and peg.458. EC 2.3.1.0
- 4-methyl-pentanoyl-ACP:malonyl-[acyl-carrier-protein] C-acyltransferase (decarboxylating) (rxn05413): Malonyl-acyl-carrierprotein- + 4-methyl-pentanoyl-ACP => 6-methyl-3-oxo-heptanoyl-ACP + CO2 + ACP [cytoplasm]. Genes: peg.454 and peg.458. EC 2.3.1.0
- 6-methyl-heptanoyl-ACP:malonyl-[acyl-carrier-protein] C-acyltransferase (decarboxylating) (rxn05417): Malonyl-acyl-carrierprotein- + 6-methyl-heptanoyl-ACP => 8-methyl-3-oxo-nonanoyl-ACP + CO2 + ACP [cytoplasm]. Genes: peg.454 and peg.458. EC 2.3.1.0
- 8-methyl-nonanoyl-ACP:malonyl-[acyl-carrier-protein] C-acyltransferase (decarboxylating) (rxn05421): Malonyl-acyl-carrierprotein- + 8-methyl-nonanoyl-ACP => CO2 + ACP + 10-methyl-3-oxo-undecanoyl-ACP [cytoplasm]. Genes: peg.454 and peg.458. EC 2.3.1.0
- 10-methyl-undecanoyl-ACP:malonyl-[acyl-carrier-protein] C-acyltransferase (decarboxylating) (rxn05425): Malonyl-acyl-carrierprotein- + 10-methyl-undecanoyl-ACP => CO2 + ACP + 12-methyl-3-oxo-tridecanoyl-ACP [cytoplasm]. Genes: peg.454 and peg.458. EC 2.3.1.0
- 12-methyl-tridecanoyl-ACP:malonyl-[acyl-carrier-protein] C-acyltransferase (decarboxylating) (rxn05429): 12-methyl-tridecanoyl-ACP + Malonyl-acyl-carrierprotein- => CO2 + ACP + 14-methyl-3-oxo-pentadecanoyl-ACP [cytoplasm]. Genes: peg.454 and peg.458. EC 2.3.1.0
- 12-methyl-tetra-decanoyl-ACP:[acyl-carrier-protein] transferase (rxn05451): CoA + 12-methyl-tetra-decanoyl-ACP <=> fa4coa + ACP [cytoplasm]. Genes: peg.457. EC 2.3.1.0
- 14-methyl-hexa-decanoyl-ACP:[acyl-carrier-protein] transferase (rxn05452): CoA + 14-methyl-hexa-decanoyl-ACP <=> fa12coa + ACP [cytoplasm]. Genes: peg.457. EC 2.3.1.0
- 13-methyl-tetra-decanoyl-ACP:[acyl-carrier-protein] transferase (rxn05453): CoA + 13-methyl-tetra-decanoyl-ACP <=> fa3coa + ACP [cytoplasm]. Genes: peg.457. EC 2.3.1.0
- 15-methyl-hexa-decanoyl-ACP:[acyl-carrier-protein] transferase (rxn05454): CoA + 15-methyl-hexa-decanoyl-ACP <=> fa11coa + ACP [cytoplasm]. Genes: peg.457. EC 2.3.1.0
- 12-methyl-tridecanoyl-ACP:[acyl-carrier-protein] transferase (rxn05455): CoA + 12-methyl-tridecanoyl-ACP <=> fa1coa + ACP [cytoplasm]. Genes: peg.457. EC 2.3.1.0
- 14-methyl-pentadecanoyl-ACP:[acyl-carrier-protein] transferase (rxn05456): CoA + 14-methyl-pentadecanoyl-ACP <=> fa6coa + ACP [cytoplasm]. Genes: peg.457. EC 2.3.1.0
- stearyl-ACP:[acyl-carrier-protein] transferase (rxn05459): octadecanoyl-CoA + ACP <=> CoA + Octodecanoyl-ACP [cytoplasm]. Genes: peg.457. EC 2.3.1.3
- 3-Oxooctodecanoyl-ACP:malonyl-[acyl-carrier-protein] C-acyltransferase (decarboxylating) (rxn05460): palmitoyl-[acyl-carrier protein] + Malonyl-acyl-carrierprotein- => 3-Oxooctodecanoyl-ACP + CO2 + ACP [cytoplasm]. Genes: peg.454 and peg.458. EC 2.3.1.0
- (S)-2-methylbutanoyl-CoA:enzyme N6-(dihydrolipoyl)lysine S-(2-methylbutanoyl)transferase (rxn06335): CoA + [Dihydrolipoyllysine-residue (2-methylpropanoyl)transferase] S-(2-methylbutanoyl)dihydrolipoyllysine <=> (R)-dihydrolipoamide + (2S)-2-methylbutanoyl-CoA [cytoplasm]. Genes: peg.263. EC 2.3.1.168
- 1-tetradecanoyl-sn-glycerol 3-phosphate O-acyltransferase (n-C12:0) (rxn08083): 1-dodecanoyl-sn-glycerol 3-phosphate + Dodecanoyl-ACP => ACP + 1,2-didodecanoyl-sn-glycerol 3-phosphate [cytoplasm]. Genes: peg.1627. EC 2.3.1.51
- 1-tetradec-7-enoyl-sn-glycerol 3-phosphate O-acyltransferase (n-C14:1) (rxn08085): (Z)-tetradec-7-enoyl-[acyl-carrier protein] + 1-(7Z-tetradecenoyl)-sn-glycero-3-phosphate(2-) => ACP + 1,2-ditetradec-7-enoyl-sn-glycerol 3-phosphate [cytoplasm]. Genes: peg.1627. EC 2.3.1.51
- 1-hexadecanoyl-sn-glycerol 3-phosphate O-acyltransferase (n-C16:0) (rxn08086): O-(S-hexadecanoylpantetheine-4'-phosphoryl)-L-serine residue + 1-hexadecanoyl-sn-glycerol 3-phosphate => 1,2-dihexadecanoyl-sn-glycerol 3-phosphate + ACP [cytoplasm]. Genes: peg.1627. EC 2.3.1.51
- 1-hexadec-7-enoyl-sn-glycerol 3-phosphate O-acyltransferase (n-C16:1) (rxn08087): Hexadecenoyl-ACP + 1-hexadec-9-enoyl-sn-glycerol 3-phosphate => ACP + 1,2-dihexadec-9-enoyl-sn-glycerol 3-phosphate [cytoplasm]. Genes: peg.1627. EC 2.3.1.51
- 1-octadecanoyl-sn-glycerol 3-phosphate O-acyltransferase (n-C18:0) (rxn08088): Octadecanoyl-ACP + 1-octadecanoyl-sn-glycero-3-phosphate => 1,2-dioctadecanoyl-sn-glycerol 3-phosphate + ACP [cytoplasm]. Genes: peg.1627. EC 2.3.1.51
- 1-octadec-7-enoyl-sn-glycerol 3-phosphate O-acyltransferase (n-C18:1) (rxn08089): Oleoyl-[acyl-carrier protein] + 1-octadec-11-enoyl-sn-glycerol 3-phosphate => ACP + 1,2-dioctadec-11-enoyl-sn-glycerol 3-phosphate [cytoplasm]. Genes: peg.1627. EC 2.3.1.51
- glycerol-3-phosphate acyltransferase (C12:0) (rxn08546): sn-glycerol 3-phosphate + Dodecanoyl-ACP => 1-dodecanoyl-sn-glycerol 3-phosphate + ACP [cytoplasm]. Genes: peg.1018 and peg.1401. EC 2.3.1.15
- glycerol-3-phosphate acyltransferase (C14:1) (rxn08548): sn-glycerol 3-phosphate + (Z)-tetradec-7-enoyl-[acyl-carrier protein] => ACP + 1-(7Z-tetradecenoyl)-sn-glycero-3-phosphate(2-) [cytoplasm]. Genes: peg.1018 and peg.1401. EC 2.3.1.15
- glycerol-3-phosphate acyltransferase (C16:0) (rxn08549): sn-glycerol 3-phosphate + O-(S-hexadecanoylpantetheine-4'-phosphoryl)-L-serine residue => 1-hexadecanoyl-sn-glycerol 3-phosphate + ACP [cytoplasm]. Genes: peg.1018 and peg.1401. EC 2.3.1.15
- glycerol-3-phosphate acyltransferase (C16:1) (rxn08550): sn-glycerol 3-phosphate + Hexadecenoyl-ACP => ACP + 1-hexadec-9-enoyl-sn-glycerol 3-phosphate [cytoplasm]. Genes: peg.1018 and peg.1401. EC 2.3.1.15
- glycerol-3-phosphate acyltransferase (C18:0) (rxn08551): sn-glycerol 3-phosphate + Octadecanoyl-ACP => 1-octadecanoyl-sn-glycero-3-phosphate + ACP [cytoplasm]. Genes: peg.1018 and peg.1401. EC 2.3.1.15
- glycerol-3-phosphate acyltransferase (C18:1) (rxn08552): sn-glycerol 3-phosphate + Oleoyl-[acyl-carrier protein] => 1-octadec-11-enoyl-sn-glycerol 3-phosphate + ACP [cytoplasm]. Genes: peg.1018 and peg.1401. EC 2.3.1.15
- isoheptadecanoyl-glycerol-3-phosphate O-acyltransferase (rxn10205): sn-glycerol 3-phosphate + fa11coa => CoA + 1-isoheptadecanoyl-sn-glycerol 3-phosphate [cytoplasm]. Genes: peg.1018 and peg.1401. EC 2.3.1.15
- anteisoheptadecanoyl-glycerol-3-phosphate O-acyltransferase (rxn10206): sn-glycerol 3-phosphate + fa12coa => CoA + 1-anteisoheptadecanoyl-sn-glycerol 3-phosphate [cytoplasm]. Genes: peg.1018 and peg.1401. EC 2.3.1.15
- isotetradecanoyl-glycerol-3-phosphate O-acyltransferase (rxn10207): sn-glycerol 3-phosphate + fa1coa => CoA + 1-isotetradecanoyl-sn-glycerol 3-phosphate [cytoplasm]. Genes: peg.1018 and peg.1401. EC 2.3.1.15
- isopentadecanoyl-glycerol-3-phosphate O-acyltransferase (rxn10208): sn-glycerol 3-phosphate + fa3coa => CoA + 1-isopentadecanoyl-sn-glycerol 3-phosphate [cytoplasm]. Genes: peg.1018 and peg.1401. EC 2.3.1.15
- anteisopentadecanoyl-glycerol-3-phosphate O-acyltransferase (rxn10209): sn-glycerol 3-phosphate + fa4coa => CoA + 1-anteisopentadecanoyl-sn-glycerol 3-phosphate [cytoplasm]. Genes: peg.1018 and peg.1401. EC 2.3.1.15
- isohexadecanoyl-glycerol-3-phosphate O-acyltransferase (rxn10210): sn-glycerol 3-phosphate + fa6coa => CoA + 1-isohexadecanoyl-sn-glycerol 3-phosphate [cytoplasm]. Genes: peg.1018 and peg.1401. EC 2.3.1.15
- palmitoyl-1-acylglycerol-3-phosphate O-acyltransferase (rxn10211): hexadecanoyl-CoA + 1-hexadecanoyl-sn-glycerol 3-phosphate => CoA + 1,2-dihexadecanoyl-sn-glycerol 3-phosphate [cytoplasm]. Genes: peg.1627. EC 2.3.1.51
- stearoyl-1-acylglycerol-3-phosphate O-acyltransferase (rxn10213): octadecanoyl-CoA + 1-octadecanoyl-sn-glycero-3-phosphate => CoA + 1,2-dioctadecanoyl-sn-glycerol 3-phosphate [cytoplasm]. Genes: peg.1627. EC 2.3.1.51
- isoheptadecanoyl-1-acylglycerol-3-phosphate O-acyltransferase (rxn10214): fa11coa + 1-isoheptadecanoyl-sn-glycerol 3-phosphate => CoA + 1,2-diisoheptadecanoyl-sn-glycerol 3-phosphate [cytoplasm]. Genes: peg.1627. EC 2.3.1.51
- anteisoheptadecanoyl-1-acylglycerol-3-phosphate O-acyltransferase (rxn10215): fa12coa + 1-anteisoheptadecanoyl-sn-glycerol 3-phosphate => CoA + 1,2-dianteisoheptadecanoyl-sn-glycerol 3-phosphate [cytoplasm]. Genes: peg.1627. EC 2.3.1.51
- isotetradecanoyl-1-acylglycerol-3-phosphate O-acyltransferase (rxn10216): fa1coa + 1-isotetradecanoyl-sn-glycerol 3-phosphate => CoA + 1,2-diisotetradecanoyl-sn-glycerol 3-phosphate [cytoplasm]. Genes: peg.1627. EC 2.3.1.51
- isopentadecanoyl-1-acylglycerol-3-phosphate O-acyltransferase (rxn10217): fa3coa + 1-isopentadecanoyl-sn-glycerol 3-phosphate => CoA + 1,2-diisopentadecanoyl-sn-glycerol 3-phosphate [cytoplasm]. Genes: peg.1627. EC 2.3.1.51
- anteisopentadecanoyl-1-acylglycerol-3-phosphate O-acyltransferase (rxn10218): fa4coa + 1-anteisopentadecanoyl-sn-glycerol 3-phosphate => CoA + 1,2-dianteisopentadecanoyl-sn-glycerol 3-phosphate [cytoplasm]. Genes: peg.1627. EC 2.3.1.51
- isohexadecanoyl-1-acylglycerol-3-phosphate O-acyltransferase (rxn10219): fa6coa + 1-isohexadecanoyl-sn-glycerol 3-phosphate => CoA + 1,2-diisohexadecanoyl-sn-glycerol 3-phosphate [cytoplasm]. Genes: peg.1627. EC 2.3.1.51
- Acetyl-CoA:L-homoserine O-acetyltransferase (rxn01303): acetyl-CoA + L-homoserine => CoA + O-acetyl-L-homoserine [cytoplasm]. Genes: peg.789. EC 2.3.1.31
- Acyl-[acyl-carrier-protein]:malonyl-[acyl-carrier-protein] C-acyltransferase (decarboxylating) (rxn05347): Acetyl-ACP + Malonyl-acyl-carrierprotein- => CO2 + acetoacetyl-[acp] + ACP [cytoplasm]. Genes: peg.454 and peg.458. EC 2.3.1.179, 2.3.1.180, 2.3.1.41, 2.3.1.85
- Malonyl-CoA:[acyl-carrier-protein] S-malonyltransferase (rxn05465): malonyl-CoA + ACP <=> CoA + Malonyl-acyl-carrierprotein- [cytoplasm]. Genes: peg.457. EC 2.3.1.39, 2.3.1.85, 2.3.1.86
- dodecanoyl-[acyl-carrier-protein]:malonyl-[acyl-carrier-protein] C-acyltransferase (decarboxylating) (rxn05345): Dodecanoyl-ACP + Malonyl-acyl-carrierprotein- => CO2 + 3-oxotetradecanoyl-acp + ACP [cytoplasm]. Genes: peg.454 and peg.458. EC 2.3.1.179, 2.3.1.180, 2.3.1.41, 2.3.1.85
- butyryl-[acyl-carrier protein]:malonyl-[acyl-carrier-protein] C-acyltransferase (decarboxylating) (rxn05346): Butyryl-ACP + Malonyl-acyl-carrierprotein- => CO2 + 3-Oxohexanoyl-[acp] + ACP [cytoplasm]. Genes: peg.454 and peg.458. EC 2.3.1.179, 2.3.1.180, 2.3.1.41, 2.3.1.85
- hexanoyl-[acyl-carrier protein]:malonyl-[acyl-carrier-protein] C-acyltransferase (decarboxylating) (rxn05350): Hexanoyl-ACP + Malonyl-acyl-carrierprotein- => CO2 + 3-oxooctanoyl-acp + ACP [cytoplasm]. Genes: peg.454 and peg.458. EC 2.3.1.179, 2.3.1.180, 2.3.1.41, 2.3.1.85
- Octanoyl-[acyl-carrier protein]:malonyl-[acyl-carrier-protein] C-acyltransferase (decarboxylating) (rxn05343): Octanoyl-ACP + Malonyl-acyl-carrierprotein- => CO2 + 3-oxodecanoyl-acp + ACP [cytoplasm]. Genes: peg.454 and peg.458. EC 2.3.1.179, 2.3.1.180, 2.3.1.41, 2.3.1.85
- Decanoyl-[acyl-carrier protein]:malonyl-[acyl-carrier-protein] C-acyltransferase (decarboxylating) (rxn05348): Decanoyl-ACP + Malonyl-acyl-carrierprotein- => CO2 + 3-oxododecanoyl-acp + ACP [cytoplasm]. Genes: peg.454 and peg.458. EC 2.3.1.179, 2.3.1.180, 2.3.1.41, 2.3.1.85
- Tetradecanoyl-[acyl-carrier protein]:malonyl-[acyl-carrier-protein] C-acyltransferase (decarboxylating) (rxn05344): myristoyl-[acyl-carrier protein] + Malonyl-acyl-carrierprotein- => CO2 + 3-oxohexadecanoyl-acp + ACP [cytoplasm]. Genes: peg.454 and peg.458. EC 2.3.1.179, 2.3.1.180, 2.3.1.41, 2.3.1.85
- acetyl-CoA:acetoin O-acetyltransferase (rxn09953): acetyl-CoA + NADH + H(+) + acetaldehyde <=> ACTN + CoA + NAD(+) [cytoplasm]. Genes: peg.1051 and peg.1052. EC 2.3.1.190
- glycerol-3-phosphate acyltransferase (C14:0) (rxn08547): sn-glycerol 3-phosphate + myristoyl-[acyl-carrier protein] => 1-tetradecanoyl-sn-glycerol 3-phosphate + ACP [cytoplasm]. Genes: peg.1018 and peg.1401. EC 2.3.1.15
- myristoyl-1-acylglycerol-3-phosphate O-acyltransferase (rxn10212): tetradecanoyl-CoA + 1-tetradecanoyl-sn-glycerol 3-phosphate => CoA + 1,2-ditetradecanoyl-sn-glycerol 3-phosphate [cytoplasm]. Genes: peg.1627. EC 2.3.1.51
- 1-tetradecanoyl-sn-glycerol 3-phosphate O-acyltransferase (n-C14:0) (rxn08084): 1-tetradecanoyl-sn-glycerol 3-phosphate + myristoyl-[acyl-carrier protein] => 1,2-ditetradecanoyl-sn-glycerol 3-phosphate + ACP [cytoplasm]. Genes: peg.1627. EC 2.3.1.51
- glycerol-3-phosphate: acyl-coa acyltransferase (16:0) (rxn10202): hexadecanoyl-CoA + sn-glycerol 3-phosphate => CoA + 1-hexadecanoyl-sn-glycerol 3-phosphate [cytoplasm]. Genes: peg.1018 and peg.1401. EC 2.3.1.15
- (3R)-3-Hydroxybutanoyl-[acyl-carrier-protein] hydro-lyase (rxn05333): (R)-3-Hydroxydecanoyl-[acyl-carrier protein] <=> trans-Dec-2-enoyl-[acp] + H2O [cytoplasm]. Genes: peg.1224. EC 2.3.1.85, 2.3.1.86
- (3R)-3-Hydroxybutanoyl-[acyl-carrier-protein] hydro-lyase (rxn05331): trans-Dodec-2-enoyl-[acp] + H2O <=> D-3-Hydroxydodecanoyl-[acp] [cytoplasm]. Genes: peg.1224. EC 2.3.1.85, 2.3.1.86, 4.2.1.59
- (3R)-3-Hydroxypalmitoyl-[acyl-carrier-protein] hydro-lyase (rxn05335): (3R)-3-Hydroxytetradecanoyl-[acyl-carrier protein] <=> (2E)-Tetradecenoyl-[acp] + H2O [cytoplasm]. Genes: peg.1224. EC 2.3.1.85, 2.3.1.86, 4.2.1.59
- (3R)-3-Hydroxypalmitoyl-[acyl-carrier-protein] hydro-lyase (rxn05332): trans-Hexadec-2-enoyl-[acp] + H2O <=> (3R)-3-Hydroxypalmitoyl-[acyl-carrier protein] [cytoplasm]. Genes: peg.1224. EC 2.3.1.85, 2.3.1.86, 4.2.1.59
- (3R)-3-Hydroxybutanoyl-[acyl-carrier-protein] hydro-lyase (rxn05329): trans-but-2-enoyl-[acp] + H2O <=> (3R)-3-Hydroxybutanoyl-[acyl-carrier protein] [cytoplasm]. Genes: peg.1224. EC 2.3.1.85, 2.3.1.86, 4.2.1.59
- (3R)-3-Hydroxybutanoyl-[acyl-carrier-protein] hydro-lyase (rxn05330): (2E)-Hexenoyl-[acp] + H2O <=> D-3-Hydroxyhexanoyl-[acp] [cytoplasm]. Genes: peg.1224. EC 2.3.1.85, 2.3.1.86, 4.2.1.59
- (3R)-3-Hydroxybutanoyl-[acyl-carrier-protein] hydro-lyase (rxn05334): (3R)-3-Hydroxyoctanoyl-[acyl-carrier protein] <=> (2E)-Octenoyl-[acp] + H2O [cytoplasm]. Genes: peg.1224. EC 2.3.1.85, 2.3.1.86, 4.2.1.59
- (3R)-3-Hydroxydecanoyl-[acyl-carrier-protein]:NADP+ oxidoreductase (rxn05338): NADP(+) + (R)-3-Hydroxydecanoyl-[acyl-carrier protein] <=> NADPH + 3-oxodecanoyl-acp [cytoplasm]. Genes: peg.2007 or peg.780 or peg.456. EC 2.3.1.85, 2.3.1.86, 1.1.1.100
- (3R)-3-Hydroxydodecanoyl-[acyl-carrier-protein]:NADP+ oxidoreductase (rxn05340): NADP(+) + D-3-Hydroxydodecanoyl-[acp] <=> NADPH + 3-oxododecanoyl-acp [cytoplasm]. Genes: peg.2007 or peg.780 or peg.456. EC 2.3.1.85, 2.3.1.86, 1.1.1.100
- (3R)-3-Hydroxytetradecanoyl-[acyl-carrier-protein]:NADP+ oxidoreductase (rxn05342): NADP(+) + (3R)-3-Hydroxytetradecanoyl-[acyl-carrier protein] <=> NADPH + 3-oxotetradecanoyl-acp [cytoplasm]. Genes: peg.2007 or peg.780 or peg.456. EC 2.3.1.85, 2.3.1.86, 1.1.1.100
- (3R)-3-Hydroxypalmitoyl-[acyl-carrier-protein]:NADP+ oxidoreductase (rxn05336): NADP(+) + (3R)-3-Hydroxypalmitoyl-[acyl-carrier protein] <=> NADPH + 3-oxohexadecanoyl-acp [cytoplasm]. Genes: peg.2007 or peg.780 or peg.456. EC 2.3.1.85, 2.3.1.86, 1.1.1.100
- (3R)-3-Hydroxybutanoyl-[acyl-carrier protein]:NADP+ oxidoreductase (rxn05339): NADP(+) + (3R)-3-Hydroxybutanoyl-[acyl-carrier protein] <=> NADPH + acetoacetyl-[acp] [cytoplasm]. Genes: peg.2007 or peg.780 or peg.456. EC 2.3.1.85, 2.3.1.86, 1.1.1.100
- (3R)-3-Hydroxyhexanoyl-[acyl-carrier-protein]:NADP+ oxidoreductase (rxn05337): NADP(+) + D-3-Hydroxyhexanoyl-[acp] <=> NADPH + 3-Oxohexanoyl-[acp] [cytoplasm]. Genes: peg.2007 or peg.780 or peg.456. EC 2.3.1.85, 2.3.1.86, 1.1.1.100
- (3R)-3-Hydroxyoctanoyl-[acyl-carrier-protein]:NADP+ oxidoreductase (rxn05341): NADP(+) + (3R)-3-Hydroxyoctanoyl-[acyl-carrier protein] <=> NADPH + 3-oxooctanoyl-acp [cytoplasm]. Genes: peg.2007 or peg.780 or peg.456. EC 2.3.1.85, 2.3.1.86, 1.1.1.100
- butanoyl-CoA:acetyl-CoA C-butanoyltransferase (rxn00874): acetyl-CoA + butanoyl-CoA <=> 3-oxohexanoyl-CoA + CoA [cytoplasm]. Genes: peg.10 or peg.1100 or peg.672 or peg.975. EC 2.3.1.16, 2.3.1.9
- acetyl-CoA:[acyl-carrier-protein] S-acetyltransferase (rxn05349): acetyl-CoA + ACP <=> CoA + Acetyl-ACP [cytoplasm]. Genes: peg.454 and peg.458. EC 2.3.1.179, 2.3.1.180, 2.3.1.38, 2.3.1.85
- succinyl-CoA:enzyme N6-(dihydrolipoyl)lysine S-succinyltransferase (rxn01872): succinyl-CoA + (R)-dihydrolipoamide <=> CoA + S-succinyl-dihydrolipoamide [cytoplasm]. Genes: peg.319. EC 2.3.1.61
- 2-methylpropanoyl-CoA:enzyme N6-(dihydrolipoyl)lysine S-(2-methylpropanoyl)transferase (rxn01925): 2-methylpropanoyl-CoA + (R)-dihydrolipoamide <=> CoA + S-(2-methylpropanoyl)-dihydrolipoamide [cytoplasm]. Genes: peg.263. EC 2.3.1.168
- 3-methylbutanoyl-CoA:enzyme N6-(dihydrolipoyl)lysine S-(3-methylbutanoyl)transferase (rxn06586): 3-methylbutanoyl-CoA + (R)-dihydrolipoamide <=> CoA + [Dihydrolipoyllysine-residue (2-methylpropanoyl)transferase] S-(3-methylbutanoyl)dihydrolipoyllysine [cytoplasm]. Genes: peg.263. EC 2.3.1.168
- Acetyl-CoA:D-glucosamine-1-phosphate N-acetyltransferase (rxn03638): acetyl-CoA + alpha-D-glucosamine 1-phosphate => CoA + N-acetyl-D-mannosamine 1-phosphate + H(+) [cytoplasm]. Genes: peg.415. EC 2.3.1.157
- Acetyl-CoA:glycine C-acetyltransferase (rxn00274): acetyl-CoA + glycine <=> (2S)-2-amino-3-oxobutanoate + CoA [cytoplasm]. Genes: peg.1894. EC 2.3.1.29
- acetyl-CoA:3-methyl-2-oxobutanoate C-acetyltransferase (thioester-hydrolysing, carboxymethyl-forming) (rxn00902): acetyl-CoA + 3-methyl-2-oxobutanoate + H2O => CoA + H(+) + (2S)-2-isopropylmalate [cytoplasm]. Genes: peg.1437 and peg.1439. EC 2.3.3.13
- acetyl-CoA:enzyme N6-(dihydrolipoyl)lysine S-acetyltransferase (rxn01871): acetyl-CoA + (R)-dihydrolipoamide <=> CoA + (R)-S(6)-acetyldihydrolipoamide [cytoplasm]. Genes: peg.215. EC 2.3.1.12
- Decanoyl-CoA:acetyl-CoA C-acyltransferase (rxn03243): decanoyl-CoA + acetyl-CoA <=> CoA + 3-oxododecanoyl-CoA [cytoplasm]. Genes: peg.10 or peg.1100 or peg.672 or peg.975. EC 2.3.1.16
- Acetyl-CoA:acetyl-CoA C-acetyltransferase (rxn00178): acetoacetyl-CoA + CoA <=> 2 acetyl-CoA [cytoplasm]. Genes: peg.10 or peg.1100 or peg.672 or peg.975. EC 2.3.1.9, 2.3.1.16
- acetyl-CoA:propanoyl-CoA 2-C-acetyltransferase (rxn00676): acetyl-CoA + propanoyl-CoA <=> 2-methyl-3-oxobutanoyl-CoA + CoA [cytoplasm]. Genes: peg.10 or peg.1100 or peg.672 or peg.975. EC 2.3.1.9, 2.3.1.16
- Hexanoyl-CoA:acetyl-CoA C-acyltransferase (rxn03248): 3-oxooctanoyl-CoA + CoA <=> hexanoyl-CoA + acetyl-CoA [cytoplasm]. Genes: peg.10 or peg.1100 or peg.672 or peg.975. EC 2.3.1.16, 2.3.1.9
- Octanoyl-CoA:acetyl-CoA C-acyltransferase (rxn02680): octanoyl-CoA + acetyl-CoA <=> 3-oxodecanoyl-CoA + CoA [cytoplasm]. Genes: peg.10 or peg.1100 or peg.672 or peg.975. EC 2.3.1.16
- Lauroyl-CoA:acetyl-CoA C-acyltransferase (rxn06510): dodecanoyl-CoA + acetyl-CoA <=> 3-oxotetradecanoyl-CoA + CoA [cytoplasm]. Genes: peg.10 or peg.1100 or peg.672 or peg.975. EC 2.3.1.16
- myristoyl-CoA:acetylCoA C-myristoyltransferase (rxn02804): acetyl-CoA + tetradecanoyl-CoA <=> 3-oxohexadecanoyl-CoA + CoA [cytoplasm]. Genes: peg.10 or peg.1100 or peg.672 or peg.975. EC 2.3.1.16, 2.3.1.155, 2.3.1.9
- acetyl-CoA:oxaloacetate C-acetyltransferase (thioester-hydrolysing) (rxn00256): acetyl-CoA + oxaloacetate + H2O => citrate + CoA + H(+) [cytoplasm]. Genes: peg.1622. EC 2.3.3.16, 2.3.3.1
- N2-Acetyl-L-ornithine:L-glutamate N-acetyltransferase (rxn01636): N-acetyl-L-glutamate + L-ornithine <=> L-glutamate + N(2)-acetyl-L-ornithine [cytoplasm]. Genes: peg.1394. EC 2.3.1.35
- acetyl-CoA:2-oxoglutarate C-acetyltransferase (thioester-hydrolysing, carboxymethyl forming) (rxn00202): acetyl-CoA + 2-oxoglutarate + H2O => CoA + (2R)-homocitrate + H(+) [cytoplasm]. Genes: peg.1525. EC 2.3.3.14
- acetyl-CoA:glyoxylate C-acetyltransferase (thioester-hydrolysing, carboxymethyl-forming) (rxn00330): acetyl-CoA + glyoxylate + H2O => CoA + (S)-malate + H(+) [cytoplasm]. Genes: peg.639. EC 2.3.3.9
- acetyl-CoA:L-glutamate N-acetyltransferase (rxn00192): acetyl-CoA + L-glutamate => CoA + N-acetyl-L-glutamate + H(+) [cytoplasm]. Genes: peg.1394 or peg.313. EC 2.3.1.1
